# Lipoic acid metabolism - Halioglobus maricola
KEGG pathway halc00785
Organism: Halioglobus maricola (Prokaryotes > Bacteria > other Gammaproteobacteria > Halioglobus)
Projected from a reference pathway through KEGG orthologs, so not all of it need apply to this organism.
Class: Metabolism > Metabolism of cofactors and vitamins

## Pyruvate oxidation, pyruvate => acetyl-CoA (module M00307, complete in this genome)
(1) Pyruvate + Thiamin diphosphate => 2-(alpha-Hydroxyethyl)thiamine diphosphate. Pyruvate + Thiamin diphosphate <=> 2-(alpha-Hydroxyethyl)thiamine diphosphate + CO2 (R00014, EC 1.2.4.1). Catalysed by pyruvate dehydrogenase E1 component: aceE (EY643_12770), aceE (EY643_14315), aceE (EY643_16925).
(2) 2-(alpha-Hydroxyethyl)thiamine diphosphate + Enzyme N6-(lipoyl)lysine <=> [Dihydrolipoyllysine-residue acetyltransferase] S-acetyldihydrolipoyllysine + Thiamin diphosphate (R03270, EC 1.2.4.1). Catalysed by pyruvate dehydrogenase E1 component: aceE.
(3) [Dihydrolipoyllysine-residue acetyltransferase] S-acetyldihydrolipoyllysine => Acetyl-CoA + Enzyme N6-(dihydrolipoyl)lysine. Acetyl-CoA + Enzyme N6-(dihydrolipoyl)lysine <=> CoA + [Dihydrolipoyllysine-residue acetyltransferase] S-acetyldihydrolipoyllysine (R02569, EC 2.3.1.12). Catalysed by pyruvate dehydrogenase E2 component (dihydrolipoyllysine-residue acetyltransferase): EY643_04985, aceF (EY643_14310), EY643_16930.
  Alternative to steps 1-3: Pyruvate => Acetyl-CoA. Pyruvate + CoA + NAD+ <=> Acetyl-CoA + CO2 + NADH + H+ (R00209, EC 1.2.1.104). Catalysed by pyruvate dehydrogenase E1 component: aceE; dihydrolipoyl dehydrogenase: lpdA (EY643_10500); pyruvate dehydrogenase E2 component (dihydrolipoyllysine-residue acetyltransferase): EY643_04985, aceF, EY643_16930. Alternatively: 2 Reduced ferredoxin + Acetyl-CoA + CO2 + 2 H+ <=> 2 Oxidized ferredoxin + Pyruvate + CoA (R01196, EC 1.2.7.1). Catalysed by pyruvate-ferredoxin/flavodoxin oxidoreductase: nifJ (EY643_09385). Alternatively: Pyruvate + CoA + Oxidized flavodoxin <=> Acetyl-CoA + CO2 + Reduced flavodoxin (R10866, EC 1.2.8.1). Catalysed by pyruvate-ferredoxin/flavodoxin oxidoreductase: nifJ.
(4) Enzyme N6-(dihydrolipoyl)lysine <=> Enzyme N6-(lipoyl)lysine. Enzyme N6-(dihydrolipoyl)lysine + NAD+ <=> Enzyme N6-(lipoyl)lysine + NADH + H+ (R07618, EC 1.8.1.4). Catalysed by dihydrolipoyl dehydrogenase: lpdA.

## Lipoic acid biosynthesis, plants and bacteria, octanoyl-ACP => dihydrolipoyl-E2/H (module M00881, complete in this genome)
(1) Octanoyl-[acp] => [Lipoyl-carrier protein E2]-N6-octanoyl-L-lysine. Octanoyl-[acp] + Lipoyl-carrier protein E2 <=> [Lipoyl-carrier protein E2]-N6-octanoyl-L-lysine + Acyl-carrier protein (R12427, EC 2.3.1.181). Catalysed by lipoyl(octanoyl) transferase: lipB (EY643_15400).
(2) [Lipoyl-carrier protein E2]-N6-octanoyl-L-lysine => Enzyme N6-(dihydrolipoyl)lysine. [Lipoyl-carrier protein E2]-N6-octanoyl-L-lysine + [Fe-S] cluster scaffold protein carrying a [4Fe-4S]2+ cluster + 2 S-Adenosyl-L-methionine + 2 Reduced [2Fe-2S] ferredoxin + 8 H+ <=> Enzyme N6-(dihydrolipoyl)lysine + [Fe-S] cluster scaffold protein + 2 Hydrogen sulfide + 4 Fe2+ + 2 L-Methionine + 2 5'-Deoxyadenosine + 2 Oxidized [2Fe-2S] ferredoxin (R12423, EC 2.8.1.8). Catalysed by lipoyl synthase: lipA (EY643_12445).
(3) From the substrate of step 1: Octanoyl-[acp] => [Glycine cleavage system H]-N6-octanoyl-L-lysine. Octanoyl-[acp] + Glycine cleavage system H <=> [Glycine cleavage system H]-N6-octanoyl-L-lysine + Acyl-carrier protein (R12428, EC 2.3.1.181). Catalysed by lipoyl(octanoyl) transferase: lipB.
(4) [Glycine cleavage system H]-N6-octanoyl-L-lysine => Dihydrolipoylprotein. [Glycine cleavage system H]-N6-octanoyl-L-lysine + [Fe-S] cluster scaffold protein carrying a [4Fe-4S]2+ cluster + 2 S-Adenosyl-L-methionine + 2 Reduced [2Fe-2S] ferredoxin + 8 H+ <=> Dihydrolipoylprotein + [Fe-S] cluster scaffold protein + 2 Hydrogen sulfide + 4 Fe2+ + 2 L-Methionine + 2 5'-Deoxyadenosine + 2 Oxidized [2Fe-2S] ferredoxin (R12424, EC 2.8.1.8). Catalysed by lipoyl synthase: lipA.

## Glycine cleavage system (module M00621, complete in this genome)
(1) Glycine + Lipoylprotein <=> [Protein]-S8-aminomethyldihydrolipoyllysine + CO2 (R03425, EC 1.4.4.2). Catalysed by glycine cleavage system P protein (glycine dehydrogenase): gcvP (EY643_13930).
(2) [Protein]-S8-aminomethyldihydrolipoyllysine + Tetrahydrofolate <=> Dihydrolipoylprotein + 5,10-Methylenetetrahydrofolate + Ammonia (R04125, EC 2.1.2.10). Catalysed by glycine cleavage system T protein (aminomethyltransferase): gcvT (EY643_00630).
(3) Dihydrolipoylprotein <=> Lipoylprotein. Dihydrolipoylprotein + NAD+ <=> Lipoylprotein + NADH + H+ (R03815, EC 1.8.1.4). Catalysed by dihydrolipoyl dehydrogenase: lpdA.
(4) From the substrate of step 2: Glycine + Tetrahydrofolate => Ammonia + 5,10-Methylenetetrahydrofolate. Glycine + Tetrahydrofolate + NAD+ <=> 5,10-Methylenetetrahydrofolate + Ammonia + CO2 + NADH + H+ (R01221, EC 1.4.1.27). Catalysed by glycine cleavage system P protein (glycine dehydrogenase): gcvP; dihydrolipoyl dehydrogenase: lpdA; glycine cleavage system T protein (aminomethyltransferase): gcvT; glycine cleavage system H protein: gcvH (EY643_18475).

## Further reactions
  2-Oxoglutarate + Thiamin diphosphate => 3-Carboxy-1-hydroxypropyl-ThPP. 2-Oxoglutarate + Thiamin diphosphate <=> 3-Carboxy-1-hydroxypropyl-ThPP + CO2 (R00621, EC 1.2.4.2). Catalysed by 2-oxoglutarate dehydrogenase E1 component: EY643_10510.
  3-Carboxy-1-hydroxypropyl-ThPP + Enzyme N6-(lipoyl)lysine <=> [Dihydrolipoyllysine-residue succinyltransferase] S-succinyldihydrolipoyllysine + Thiamin diphosphate (R03316, EC 1.2.4.2). Catalysed by 2-oxoglutarate dehydrogenase E1 component: EY643_10510.
  [Dihydrolipoyllysine-residue succinyltransferase] S-glutaryldihydrolipoyllysine => Enzyme N6-(dihydrolipoyl)lysine + Glutaryl-CoA. Glutaryl-CoA + Enzyme N6-(dihydrolipoyl)lysine <=> CoA + [Dihydrolipoyllysine-residue succinyltransferase] S-glutaryldihydrolipoyllysine (R02571, EC 2.3.1.61). Catalysed by 2-oxoglutarate dehydrogenase E2 component (dihydrolipoamide succinyltransferase): odhB (EY643_10505).
  [Dihydrolipoyllysine-residue succinyltransferase] S-succinyldihydrolipoyllysine => Succinyl-CoA + Enzyme N6-(dihydrolipoyl)lysine. Succinyl-CoA + Enzyme N6-(dihydrolipoyl)lysine <=> CoA + [Dihydrolipoyllysine-residue succinyltransferase] S-succinyldihydrolipoyllysine (R02570, EC 2.3.1.61). Catalysed by 2-oxoglutarate dehydrogenase E2 component (dihydrolipoamide succinyltransferase): odhB.

## Modules complete in this genome
  Glycine cleavage system (M00621)
  Pyruvate oxidation, pyruvate => acetyl-CoA (M00307)
  Lipoic acid biosynthesis, plants and bacteria, octanoyl-ACP => dihydrolipoyl-E2/H (M00881)
